Pathway: Glycine, serine and threonine metabolism - Argiope bruennichi (wasp spider)
KEGG pathway abru00260
Organism: Argiope bruennichi (wasp spider) (Eukaryotes > Animals > other Arthropods > Chelicerates)
The steps and any description are KEGG's general ones. This genome's genes are matched to them by orthology.
Class: Metabolism > Amino acid metabolism

Serine is derived from 3-phospho-D-glycerate, an intermediate of glycolysis, and glycine is derived from serine. Threonine is an essential amino acid, which animals cannot synthesize. In bacteria and plants, threonine is derived from aspartate.

Serine biosynthesis, glycerate-3P => serine (module M00020, complete in this genome)
(1) 3-Phospho-D-glycerate <=> 3-Phosphonooxypyruvate. 3-Phospho-D-glycerate + NAD+ <=> 3-Phosphonooxypyruvate + NADH + H+ (R01513, EC 1.1.1.95). Catalysed by D-3-phosphoglycerate dehydrogenase / 2-oxoglutarate reductase: 129968620.
(2) 3-Phosphonooxypyruvate <=> O-Phospho-L-serine. O-Phospho-L-serine + 2-Oxoglutarate <=> 3-Phosphonooxypyruvate + L-Glutamate (R04173, EC 2.6.1.52). Catalysed by phosphoserine aminotransferase: 129957475, 129957621.
(3) O-Phospho-L-serine => L-Serine. O-Phospho-L-serine + H2O <=> L-Serine + Orthophosphate (R00582, EC 3.1.3.3). Catalysed by phosphoserine phosphatase: 129966155, 129984122.

Glycine cleavage system (module M00621, complete in this genome)
(1) Glycine + Lipoylprotein <=> [Protein]-S8-aminomethyldihydrolipoyllysine + CO2 (R03425, EC 1.4.4.2). Catalysed by glycine cleavage system P protein (glycine dehydrogenase): 129957481.
(2) [Protein]-S8-aminomethyldihydrolipoyllysine + Tetrahydrofolate <=> Dihydrolipoylprotein + 5,10-Methylenetetrahydrofolate + Ammonia (R04125, EC 2.1.2.10). Catalysed by glycine cleavage system T protein (aminomethyltransferase): 129960699, 129960882, 129960994.
(3) Dihydrolipoylprotein => Lipoylprotein. Dihydrolipoylprotein + NAD+ <=> Lipoylprotein + NADH + H+ (R03815, EC 1.8.1.4). Catalysed by dihydrolipoyl dehydrogenase: 129988086.
(4) From the substrate of step 2: Glycine + Tetrahydrofolate => Ammonia + 5,10-Methylenetetrahydrofolate. Glycine + Tetrahydrofolate + NAD+ <=> 5,10-Methylenetetrahydrofolate + Ammonia + CO2 + NADH + H+ (R01221, EC 1.4.1.27). Catalysed by glycine cleavage system P protein (glycine dehydrogenase): 129957481; dihydrolipoyl dehydrogenase: 129988086; glycine cleavage system T protein (aminomethyltransferase): 129960699, 129960882, 129960994; glycine cleavage system H protein: ppl (129964283).

Betaine metabolism, animals, betaine => glycine (module M00974, complete in this genome)
(1) Betaine => N,N-Dimethylglycine. Betaine + L-Homocysteine <=> N,N-Dimethylglycine + L-Methionine (R02821, EC 2.1.1.5). Catalysed by betaine-homocysteine S-methyltransferase: 129961808.
(2) N,N-Dimethylglycine => Sarcosine. N,N-Dimethylglycine + Tetrahydrofolate + Electron-transferring flavoprotein <=> Sarcosine + 5,10-Methylenetetrahydrofolate + Reduced electron-transferring flavoprotein (R01565, EC 1.5.8.4). Catalysed by dimethylglycine dehydrogenase: 129961803.
(3) Sarcosine => Glycine. Sarcosine + Tetrahydrofolate + Electron-transferring flavoprotein <=> Glycine + 5,10-Methylenetetrahydrofolate + Reduced electron-transferring flavoprotein (R00611, EC 1.5.8.3). Catalysed by sarcosine dehydrogenase: Sardh (129981674).

Cysteine biosynthesis, homocysteine + serine => cysteine (module M00338, complete in this genome)
(1) L-Serine + L-Homocysteine => L-Cystathionine. L-Serine + L-Homocysteine <=> L-Cystathionine + H2O (R01290, EC 4.2.1.22). Catalysed by cystathionine beta-synthase: 129965485.
(2) L-Cystathionine <=> L-Cysteine. L-Cystathionine + H2O <=> L-Cysteine + Ammonia + 2-Oxobutanoate (R01001, EC 4.4.1.1). Catalysed by cystathionine gamma-lyase: 129972113, 129972753.

Further reactions
Sarcosine => Glycine. Sarcosine + H2O + Oxygen <=> Glycine + Formaldehyde + Hydrogen peroxide (R00610, EC 1.5.3.1). Catalysed by sarcosine oxidase / L-pipecolate oxidase: 129965954.
Glycine <=> L-Serine. 5,10-Methylenetetrahydrofolate + Glycine + H2O <=> Tetrahydrofolate + L-Serine (R00945, EC 2.1.2.1). Catalysed by glycine hydroxymethyltransferase: Shmt (129971528), 129960262.
Betaine aldehyde => Betaine. Betaine aldehyde + NAD+ + H2O <=> Betaine + NADH + 2 H+ (R02565, EC 1.2.1.8). Catalysed by aldehyde dehydrogenase family 7 member A1: Aldh7A1 (129966856).
Betaine aldehyde => Betaine. Betaine aldehyde + NADP+ + H2O <=> Betaine + NADPH + 2 H+ (R02566, EC 1.2.1.8). Catalysed by aldehyde dehydrogenase family 7 member A1: Aldh7A1.
L-Threonine <=> Glycine. L-Threonine <=> Glycine + Acetaldehyde (R00751, EC 4.1.2.48). Catalysed by threonine aldolase: 129966435, 129966611.
Glycine => Glyoxylate. Glycine + H2O + Oxygen <=> Glyoxylate + Ammonia + Hydrogen peroxide (R00366, EC 1.4.3.3). Catalysed by D-amino-acid oxidase: 129966145.
Glycine <=> Sarcosine. S-Adenosyl-L-methionine + Glycine <=> S-Adenosyl-L-homocysteine + Sarcosine (R00367, EC 2.1.1.20). Catalysed by glycine N-methyltransferase: 129958300.
Glycine <=> L-2-Amino-3-oxobutanoic acid. Acetyl-CoA + Glycine <=> CoA + L-2-Amino-3-oxobutanoic acid (R00371, EC 2.3.1.29). Catalysed by glycine C-acetyltransferase: Gcat (129956039).
Aminoacetone => Methylglyoxal. Aminoacetone + H2O + Oxygen <=> Methylglyoxal + Ammonia + Hydrogen peroxide (R02529, EC 1.4.3.4). Catalysed by monoamine oxidase: 129958194, 129958196, 129958995, 129959088, 129959089, 129975651.
Glycine <=> Glyoxylate. Glycine + 2-Oxoglutarate <=> Glyoxylate + L-Glutamate (R00372, EC 2.6.1.44). Catalysed by alanine-glyoxylate transaminase / (R)-3-amino-2-methylpropionate-pyruvate transaminase: 129959118; alanine-glyoxylate transaminase / serine-glyoxylate transaminase / serine-pyruvate transaminase: Agxt (129958272).
Glycine => 5-Aminolevulinate. Succinyl-CoA + Glycine <=> 5-Aminolevulinate + CoA + CO2 (R00830, EC 2.3.1.37). Catalysed by 5-aminolevulinate synthase: 129958675, 129988997.
Glycine <=> L-Allothreonine. L-Allothreonine <=> Glycine + Acetaldehyde (R06171, EC 4.1.2.48). Catalysed by threonine aldolase: 129966435, 129966611.
L-Threonine => L-2-Amino-3-oxobutanoic acid. L-Threonine + NAD+ <=> L-2-Amino-3-oxobutanoic acid + NADH + H+ (R01465, EC 1.1.1.103). Catalysed by threonine 3-dehydrogenase: Tdh (129964088).
L-Serine <=> Hydroxypyruvate. L-Serine + Pyruvate <=> Hydroxypyruvate + L-Alanine (R00585, EC 2.6.1.51). Catalysed by alanine-glyoxylate transaminase / serine-glyoxylate transaminase / serine-pyruvate transaminase: Agxt.
L-Serine <=> Glycine. L-Serine + Glyoxylate <=> Hydroxypyruvate + Glycine (R00588, EC 2.6.1.45). Catalysed by alanine-glyoxylate transaminase / serine-glyoxylate transaminase / serine-pyruvate transaminase: Agxt.
L-Serine => L-Cysteine. L-Serine + Hydrogen sulfide <=> L-Cysteine + H2O (R00891, EC 4.2.1.22). Catalysed by cystathionine beta-synthase: 129965485.
D-Glycerate <=> Hydroxypyruvate. D-Glycerate + NAD+ <=> Hydroxypyruvate + NADH + H+ (R01388, EC 1.1.1.81). Catalysed by glyoxylate/hydroxypyruvate reductase: 129966207, 129966880, 129959473, 129959485, 129971603, 129972238.
D-Glycerate <=> Hydroxypyruvate. D-Glycerate + NADP+ <=> Hydroxypyruvate + NADPH + H+ (R01392, EC 1.1.1.79, 1.1.1.81). Catalysed by glyoxylate/hydroxypyruvate reductase: 129966207, 129966880, 129959473, 129959485, 129971603, 129972238.
D-Glycerate => 2-Phospho-D-glycerate. D-Glycerate + ATP <=> 2-Phospho-D-glycerate + ADP (R08572, EC 2.7.1.165). Catalysed by glycerate 2-kinase: 129965372.
2-Phospho-D-glycerate <=> 3-Phospho-D-glycerate (R01518, EC 5.4.2.12). Catalysed by 2,3-bisphosphoglycerate-independent phosphoglycerate mutase: 129969511.

Modules complete in this genome
Serine biosynthesis, glycerate-3P => serine (M00020)
Cysteine biosynthesis, homocysteine + serine => cysteine (M00338)
Glycine cleavage system (M00621)
Betaine metabolism, animals, betaine => glycine (M00974)
